O-Antigen nucleotide sugar biosynthesis - Lagenorhynchus albirostris (white-beaked dolphin)
KEGG pathway lalb00541
Organism: Lagenorhynchus albirostris (white-beaked dolphin) (Eukaryotes > Animals > Mammals > Artiodactyla)
Derived from the reference map by orthology, which does not show that the pathway is active here.
Class: Metabolism > Glycan biosynthesis and metabolism

CMP-Neu5Ac/Neu5Gc biosynthesis, animals, UDP-GlcNAc => CMP-Neu5Ac => CMP-Neu5Gc (module M00955, complete in this genome):
1. UDP-N-acetyl-alpha-D-glucosamine => N-Acetyl-D-mannosamine. UDP-N-acetyl-alpha-D-glucosamine + H2O <=> N-Acetyl-D-mannosamine + UDP (R00414, EC 3.2.1.183). Catalysed by bifunctional UDP-N-acetylglucosamine 2-epimerase / N-acetylmannosamine kinase: GNE (132523521).
2. N-Acetyl-D-mannosamine => N-Acetyl-D-mannosamine 6-phosphate. ATP + N-Acetyl-D-mannosamine <=> ADP + N-Acetyl-D-mannosamine 6-phosphate (R02705, EC 2.7.1.60). Catalysed by bifunctional UDP-N-acetylglucosamine 2-epimerase / N-acetylmannosamine kinase: GNE.
3. N-Acetyl-D-mannosamine 6-phosphate <=> N-Acetylneuraminate 9-phosphate. N-Acetylneuraminate 9-phosphate + Orthophosphate <=> N-Acetyl-D-mannosamine 6-phosphate + Phosphoenolpyruvate + H2O (R04435, EC 2.5.1.56, 2.5.1.57). Catalysed by sialic acid synthase: NANS (132523500).
4. N-Acetylneuraminate 9-phosphate => N-Acetylneuraminate. N-Acetylneuraminate 9-phosphate + H2O <=> N-Acetylneuraminate + Orthophosphate (R01805, EC 3.1.3.29). Catalysed by N-acylneuraminate-9-phosphatase: NANP (132504765).
5. N-Acetylneuraminate <=> CMP-N-acetylneuraminate. CTP + N-Acetylneuraminate <=> Diphosphate + CMP-N-acetylneuraminate (R01117, EC 2.7.7.43). Catalysed by N-acylneuraminate/3-deoxy-D-glycero-D-galacto-nononate cytidylyltransferase: CMAS (132529779).
6. CMP-N-acetylneuraminate => CMP-N-glycoloylneuraminate. CMP-N-acetylneuraminate + 2 Ferrocytochrome b5 + Oxygen + 2 H+ <=> CMP-N-glycoloylneuraminate + 2 Ferricytochrome b5 + H2O (R01115, EC 1.14.18.2). Catalysed by CMP-N-acetylneuraminate monooxygenase: 132527646.

GDP-L-Fuc biosynthesis, GDP-Man => GDP-L-Fuc (module M01016, complete in this genome):
1. GDP-mannose => GDP-4-dehydro-6-deoxy-D-mannose. GDP-mannose <=> GDP-4-dehydro-6-deoxy-D-mannose + H2O (R00888, EC 4.2.1.47). Catalysed by GDPmannose 4,6-dehydratase: GMDS (132527784).
2. GDP-4-dehydro-6-deoxy-D-mannose => GDP-L-fucose. GDP-L-fucose + NADP+ <=> GDP-4-dehydro-6-deoxy-D-mannose + NADPH + H+ (R05692, EC 1.1.1.271). Catalysed by GDP-L-fucose synthase: GFUS (132507917).

Further reactions:
- UDP-glucose => UDP-glucuronate. UDP-glucose + H2O + 2 NAD+ <=> UDP-glucuronate + 2 NADH + 2 H+ (R00286, EC 1.1.1.22). Catalysed by UDPglucose 6-dehydrogenase: UGDH (132519896).
- dTDP-glucose => dTDP-4-oxo-6-deoxy-D-glucose. dTDP-glucose <=> dTDP-4-oxo-6-deoxy-D-glucose + H2O (R06513, EC 4.2.1.46). Catalysed by dTDP-glucose 4,6-dehydratase: TGDS (132508559).
- D-Mannose 6-phosphate => 3-Deoxy-D-glycero-D-galacto-non-2-ulopyranosonate 9-phosphate. Phosphoenolpyruvate + D-Mannose 6-phosphate + H2O <=> 3-Deoxy-D-glycero-D-galacto-non-2-ulopyranosonate 9-phosphate + Orthophosphate (R11439, EC 2.5.1.132). Catalysed by sialic acid synthase: NANS.
- 3-Deoxy-D-glycero-D-galacto-non-2-ulopyranosonate => CMP-3-deoxy-D-glycero-D-galacto-non-2-ulopyranosonate. CTP + 3-Deoxy-D-glycero-D-galacto-non-2-ulopyranosonate <=> Diphosphate + CMP-3-deoxy-D-glycero-D-galacto-non-2-ulopyranosonate (R11441, EC 2.7.7.92). Catalysed by N-acylneuraminate/3-deoxy-D-glycero-D-galacto-nononate cytidylyltransferase: CMAS.
- D-Mannose 1-phosphate <=> GDP-mannose. GTP + D-Mannose 1-phosphate <=> Diphosphate + GDP-mannose (R00885, EC 2.7.7.13). Catalysed by mannose-1-phosphate guanylyltransferase: GMPPA (132522069), GMPPB (132527010).
- Ferrocytochrome b5 + N-Acetylneuraminate => Ferricytochrome b5 + N-Glycoloyl-neuraminate. N-Acetylneuraminate + 2 Ferrocytochrome b5 + Oxygen + 2 H+ <=> N-Glycoloyl-neuraminate + 2 Ferricytochrome b5 + H2O (R01803, EC 1.14.18.2). Catalysed by CMP-N-acetylneuraminate monooxygenase: 132527646.
- N-Glycoloyl-neuraminate <=> CMP-N-glycoloylneuraminate. CTP + N-Glycoloyl-neuraminate <=> Diphosphate + CMP-N-glycoloylneuraminate (R04215, EC 2.7.7.43). Catalysed by N-acylneuraminate/3-deoxy-D-glycero-D-galacto-nononate cytidylyltransferase: CMAS.
- N-Acetylneuraminate => N-Acetyl-D-mannosamine. N-Acetylneuraminate <=> N-Acetyl-D-mannosamine + Pyruvate (R01811, EC 4.1.3.3). Catalysed by N-acetylneuraminate lyase: NPL (132510190).
- D-Glucose 1-phosphate <=> UDP-glucose. UTP + D-Glucose 1-phosphate <=> Diphosphate + UDP-glucose (R00289, EC 2.7.7.9). Catalysed by UTP--glucose-1-phosphate uridylyltransferase: UGP2 (132531536).
- N-Acetyl-alpha-D-glucosamine 1-phosphate => UDP-N-acetyl-alpha-D-glucosamine. UTP + N-Acetyl-alpha-D-glucosamine 1-phosphate <=> Diphosphate + UDP-N-acetyl-alpha-D-glucosamine (R00416, EC 2.7.7.23). Catalysed by UDP-N-acetylglucosamine/UDP-N-acetylgalactosamine diphosphorylase: UHMK1 (132511278), UAP1L1 (132523199).

Modules complete in this genome:
- CMP-Neu5Ac/Neu5Gc biosynthesis, animals, UDP-GlcNAc => CMP-Neu5Ac => CMP-Neu5Gc (M00955)
- GDP-L-Fuc biosynthesis, GDP-Man => GDP-L-Fuc (M01016)
